EMBL GEMs Phocea massiliensis Marseille P2769: Membrane Metabolism
Organism: Phocea massiliensis Marseille P2769
9 reactions.
The model file names no subsystems; reactions are grouped by the subsystem or pathway that their identifiers have in BiGG, VMH, KEGG or MetaCyc, so a group may be only a fragment of its pathway.

1. FASm220
   3 H+ + (S)-Methylmalonyl-CoA + 2 NADPH + Arachidic acid => CO2 + CoA + H2O + 2 NADP+ + Methyl behenic acid  (cytosol)

2. FASm240
   3 H+ + (S)-Methylmalonyl-CoA + 2 NADPH + Methyl behenic acid => CO2 + CoA + H2O + 2 NADP+ + Dimethyl lignoceric acid  (cytosol)

3. FASm260
   3 H+ + (S)-Methylmalonyl-CoA + 2 NADPH + Dimethyl lignoceric acid => CO2 + CoA + H2O + 2 NADP+ + Tri-methyl hexacosanoate  (cytosol)

4. FASm280
   3 H+ + (S)-Methylmalonyl-CoA + 2 NADPH + Tri-methyl hexacosanoate => CO2 + CoA + H2O + 2 NADP+ + Tetra-methyl octacosanoate  (cytosol)

5. PDIMAS
   2 H+ + 2 Tetra-methyl octacosanoate + Phthiocerol A => 2 H2O + Phthiocerol dimycocerosate A (Mtb)  (cytosol)

6. PREPTHS
   14 H+ + 2 Malonyl-CoA + 2 (S)-Methylmalonyl-CoA + 10 NADPH + Eicosanoyl-ACP (n-C20:0) => 2 CO2 + 4 CoA + 5 H2O + 10 NADP+ + Phthiocerol precursor bound ACP  (cytosol)

7. PREPHACPH
   H2O + Phthiocerol precursor bound ACP => Acyl carrier protein + H+ + Phthiocerol precursor  (cytosol)

8. PHTHDLS
   H+ + Phthiocerol precursor => CO2 + Phthiodolone  (cytosol)

9. PHTHS
   S-Adenosyl-L-methionine + NADPH + Phthiodolone => S-Adenosyl-L-homocysteine + NADP+ + Phthiocerol A  (cytosol)